Integrated stress response (ISR) signaling pathway - Fervidobacterium gondwanense
KEGG pathway fgw04156
Organism: Fervidobacterium gondwanense (Prokaryotes > Bacteria > Thermotogota > Fervidobacterium)
Projected from a reference pathway through KEGG orthologs, so not all of it need apply to this organism.
Only part of this genome's gene assignments is listed here.
Class: Cellular Processes > Cell growth and death

Genes:
  dnaK (QO060_07545): molecular chaperone DnaK [K04043]
  groL (QO060_10170): chaperonin GroEL [K04077; EC 5.6.1.7]
